Organism: Rattus norvegicus (translated from human by orthology)
Evidence: text mining, prediction, high-throughput screens or automatic expansion of pathway diagrams; not curated as such by hand

Text-mined or predicted regulation:
1. A0A8I6APA0 induces transcription of [this gene product] [ExTRI; PMID 17395694]
2. Ncoa2 induces transcription of [this gene product] [ExTRI; PMID 17395694]
3. Transcription factors without a cited paper, each regulates transcription of [this gene product]: A0A8I5ZMQ8, Tfap2c [PAZAR, DoRothEA confidence D]

Target: Klrc3
Identifier: Q6XZ77